Lysine metabolism in Mycobacterium neoaurum VKM Ac 1815D
Subsystem of EMBL GEMs Mycobacterium neoaurum VKM Ac 1815D, a genome-scale metabolic model of Mycobacterium neoaurum VKM Ac 1815D. It holds 6 reactions and 5 genes.
The model file names no subsystems; reactions are grouped by the subsystem or pathway that their identifiers have in BiGG, VMH, KEGG or MetaCyc, so a group may be only a fragment of its pathway.

1. Lysine oxygenase, EC 1.13.12.2
   L-Lysine + O2 => CO2 + H+ + H2O + 5-Aminopentanamide  (cytosol)

2. APENTAMAH, EC 3.5.1.30
   H2O + 5-Aminopentanamide => 5-Aminopentanoate + Ammonia  (cytosol)
   Genes: MyAD_RS20170

3. 5-aminopentanoate:2-oxoglutarate aminotransferase, EC 2.6.1.48
   2-Oxoglutarate + 5-Aminopentanoate <=> L-Glutamate + 5-Oxopentanoate  (cytosol)
   Genes: MyAD_RS00900

4. Glutarate-semialdehyde:NAD+ oxidoreductase, EC 1.2.1.20
   H2O + NAD+ + 5-Oxopentanoate => 2 H+ + NADH + Glutarate  (cytosol)
   Genes: MyAD_RS24770 or MyAD_RS21330 or MyAD_RS22110

5. Glutaryl-CoA synthetase, EC 6.2.1.6
   ATP + CoA + Glutarate => ADP + Phosphate + Glutaryl-CoA  (cytosol)

6. Glutaryl-CoA dehydrogenase (citosol), EC 1.3.99.7
   FAD + H+ + Glutaryl-CoA => Crotonoyl-CoA + CO2 + FADH2  (cytosol)

Genes: MyAD_RS20170, MyAD_RS00900, MyAD_RS24770, MyAD_RS21330, MyAD_RS22110